MapMan bin: Multi-process regulation > ppGpp (hyperphosphorylated guanylate) signalling > bifunctional ppGpp synthetase and hydrolase (RSH)
Species: Cucumis sativus L.
Database: MapMan bin assignment (PLAZA 5.0)
Identifier: 27.13.2
Parent bin: Multi-process regulation > ppGpp (hyperphosphorylated guanylate) signalling

Genes assigned to this bin (3):
- CsaV3_7G034440
- CsaV3_3G031310
- CsaV3_UNG227950
